Glycolysis in Dissulfurispira thermophila

Class: Carbohydrate degradation. Proteins placed by automatic annotation (unreviewed entries).

Sub-pathway: D-glyceraldehyde 3-phosphate and glycerone phosphate from D-glucose
Step 2 of 4: glucose-6-phosphate isomerase (EC 5.3.1.9). Genes: pgi (JZK55_20640, A0A7G1H4R9)
  alpha-D-glucose 6-phosphate = beta-D-fructose 6-phosphate [RHEA:11816]
Step 3 of 4: diphosphate--fructose-6-phosphate 1-phosphotransferase (EC 2.7.1.90). Genes: pfp (JZK55_01570, A0A7G1GXX8)
  beta-D-fructose 6-phosphate + diphosphate = beta-D-fructose 1,6-bisphosphate + phosphate + H(+) [RHEA:13613]
Step 3 of 4: 6-phosphofructokinase (EC 2.7.1.11). Genes: pfk-1_2 (JZK55_21370, A0A7G1H321)
  beta-D-fructose 6-phosphate + ATP = beta-D-fructose 1,6-bisphosphate + ADP + H(+) [RHEA:16109]

Sub-pathway: D-glyceraldehyde 3-phosphate from glycerone phosphate
Step 1 of 1: triose-phosphate isomerase (EC 5.3.1.1). Genes: tpiA (JZK55_18040, A0A7G1H406)
  D-glyceraldehyde 3-phosphate = dihydroxyacetone phosphate [RHEA:18585]

Sub-pathway: pyruvate from D-glyceraldehyde 3-phosphate
Step 2 of 5: phosphoglycerate kinase (EC 2.7.2.3). Genes: pgk (JZK55_00860, A0A7G1GXZ2)
  (2R)-3-phosphoglycerate + ATP = (2R)-3-phospho-glyceroyl phosphate + ADP [RHEA:14801]
Step 3 of 5: phosphoglycerate mutase (2,3-diphosphoglycerate-dependent) (EC 5.4.2.11); phosphoglycerate mutase (2,3-diphosphoglycerate-independent) (EC 5.4.2.12). Genes: apgM (JZK55_23080, A0A7G1H646)
  (2R)-2-phosphoglycerate = (2R)-3-phosphoglycerate [RHEA:15901]
Step 4 of 5: phosphopyruvate hydratase (EC 4.2.1.11). Genes: eno (JZK55_15390, A0A7G1H4E2)
  (2R)-2-phosphoglycerate = phosphoenolpyruvate + H2O [RHEA:10164]
Step 5 of 5: pyruvate kinase (EC 2.7.1.40). Genes: pyk (JZK55_03040, A0A7G1GZ89)
  pyruvate + ATP = phosphoenolpyruvate + ADP + H(+) [RHEA:18157]

Not placed at a step:
Other members. Genes: pfk-1_1 (JZK55_11110, A0A7G1H1U2)
